EMBL GEMs Asaccharospora irregularis DSM 2635: Energy Metabolism
Organism: Asaccharospora irregularis DSM 2635
6 reactions and 6 genes.
The model file names no subsystems; reactions are grouped by the subsystem or pathway that their identifiers have in BiGG, VMH, KEGG or MetaCyc, so a group may be only a fragment of its pathway.

reaction | equation | compartment | EC | gene rule | PMID
FERIRDe: Quinon:iron(III) oxidoreductase | 2 Fe3+ [extracellular space] + Ubiquinol [cytosol] => 2 Fe2+ [extracellular space] + 2 H+ [extracellular space] + Ubiquinone [cytosol] | several | - | - | -
NADHDH: NADH dehydrogenase | 3 H+ [cytosol] + NADH [cytosol] + Ubiquinone [cytosol] => NAD+ [cytosol] + 2 H+ [extracellular space] + Ubiquinol [cytosol] | several | - | WP_073126702.1 | -
HYDFDN: Ferredoxin NADH linked hydrogenase | 3 H+ + NADH + Ferredoxin (reduced form 4:2) => 2 H2 + NAD+ + Ferredoxin (oxidized form 4:2) | cytosol | - | WP_073126700.1 and WP_073126702.1 and WP_073126704.1 | -
HYDFDN2r: Ferredoxin NADPH linked hydrogenase | 2 H2 + NADP+ + Ferredoxin (oxidized form 4:2) <=> 3 H+ + NADPH + Ferredoxin (reduced form 4:2) | cytosol | - | WP_073126700.1 and WP_073126702.1 and WP_073126704.1 | -
RDXR: Rubredoxin oxidoreductase | NADH + 2 Rubredoxin oxidized => H+ + NAD+ + 2 Rubredoxin reduced | cytosol | - | WP_073124027.1 and WP_073125150.1 | -
ROO: Rubredoxin oxygen reductase | 4 H+ + O2 + 4 Rubredoxin reduced => 2 H2O + 4 Rubredoxin oxidized | cytosol | - | WP_073125150.1 and WP_073125829.1 | -